L-histidine biosynthesis in Gellertiella hungarica

Class: Amino-acid biosynthesis. Proteins placed by automatic annotation (unreviewed entries).

Sub-pathway: L-histidine from 5-phospho-alpha-D-ribose 1-diphosphate
Step 1 of 9: ATP phosphoribosyltransferase (EC 2.4.2.17). Genes: GGR23_001470 (A0A7W6J5H7)
  1-(5-phospho-beta-D-ribosyl)-ATP + diphosphate = 5-phospho-alpha-D-ribose 1-diphosphate + ATP [RHEA:18473]
Step 2 of 9: phosphoribosyl-ATP diphosphatase (EC 3.6.1.31). Genes: hisE (GGR23_004121, A0A7W6NMR5)
  1-(5-phospho-beta-D-ribosyl)-ATP + H2O = 1-(5-phospho-beta-D-ribosyl)-5'-AMP + diphosphate + H(+) [RHEA:22828]
Step 3 of 9: phosphoribosyl-AMP cyclohydrolase (EC 3.5.4.19); phosphoribosyl-ATP diphosphatase (EC 3.6.1.31). Genes: hisI (GGR23_002059, A0A7W6J502)
  1-(5-phospho-beta-D-ribosyl)-5'-AMP + H2O = 1-(5-phospho-beta-D-ribosyl)-5-[(5-phospho-beta-D-ribosylamino)methylideneamino]imidazole-4-carboxamide [RHEA:20049]
  1-(5-phospho-beta-D-ribosyl)-ATP + H2O = 1-(5-phospho-beta-D-ribosyl)-5'-AMP + diphosphate + H(+) [RHEA:22828]
Step 4 of 9: 1-(5-phosphoribosyl)-5-[(5-phosphoribosylamino)methylideneamino]imidazole-4-carboxamide isomerase (EC 5.3.1.16). Genes: hisA (GGR23_004123, A0A7W6J8Q0)
  1-(5-phospho-beta-D-ribosyl)-5-[(5-phospho-beta-D-ribosylamino)methylideneamino]imidazole-4-carboxamide = 5-[(5-phospho-1-deoxy-D-ribulos-1-ylimino)methylamino]-1-(5-phospho-beta-D-ribosyl)imidazole-4-carboxamide [RHEA:15469]
Step 5 of 9: imidazole glycerol-phosphate synthase (EC 4.3.2.10). Genes: GGR23_001395 (A0A7W6J5D3), hisF (GGR23_004122, A0A7W6NMY0)
  5-[(5-phospho-1-deoxy-D-ribulos-1-ylimino)methylamino]-1-(5-phospho-beta-D-ribosyl)imidazole-4-carboxamide + L-glutamine = D-erythro-1-(imidazol-4-yl)glycerol 3-phosphate + 5-amino-1-(5-phospho-beta-D-ribosyl)imidazole-4-carboxamide + L-glutamate + H(+) [RHEA:24793]
Step 5 of 9: imidazole glycerol-phosphate synthase (EC 4.3.2.10); glutaminase (EC 3.5.1.2). Genes: hisH (GGR23_001394, A0A7W6J567), hisH (GGR23_004124, A0A7W6J8V8)
  5-[(5-phospho-1-deoxy-D-ribulos-1-ylimino)methylamino]-1-(5-phospho-beta-D-ribosyl)imidazole-4-carboxamide + L-glutamine = D-erythro-1-(imidazol-4-yl)glycerol 3-phosphate + 5-amino-1-(5-phospho-beta-D-ribosyl)imidazole-4-carboxamide + L-glutamate + H(+) [RHEA:24793]
  L-glutamine + H2O = L-glutamate + NH4(+) [RHEA:15889]
Step 6 of 9: imidazoleglycerol-phosphate dehydratase (EC 4.2.1.19). Genes: hisB (GGR23_004126, A0A7W6J8U2)
  D-erythro-1-(imidazol-4-yl)glycerol 3-phosphate = 3-(imidazol-4-yl)-2-oxopropyl phosphate + H2O [RHEA:11040]
Step 7 of 9: histidinol-phosphate transaminase (EC 2.6.1.9). Genes: hisC (GGR23_002534, A0A7W6NKY5)
  L-histidinol phosphate + 2-oxoglutarate = 3-(imidazol-4-yl)-2-oxopropyl phosphate + L-glutamate [RHEA:23744]
Step 8 of 9: histidinol-phosphatase (EC 3.1.3.15). Genes: GGR23_000252 (A0A7W6J1J2)
  L-histidinol phosphate + H2O = L-histidinol + phosphate [RHEA:14465]
Step 9 of 9: histidinol dehydrogenase (EC 1.1.1.23). Genes: hisD (GGR23_001259, A0A7W6J4U2)
  L-histidinol + 2 NAD(+) + H2O = L-histidine + 2 NADH + 3 H(+) [RHEA:20641]

Not placed at a step:
Other members. Genes: hisZ (GGR23_001469, A0A7W6J5C2)
